IMP biosynthesis via de novo pathway in Lactiplantibacillus plantarum WCFS1

Class: Purine metabolism. Proteins placed by automatic annotation (unreviewed entries).

Sub-pathway: N(1)-(5-phospho-D-ribosyl)glycinamide from 5-phospho-alpha-D-ribose 1-diphosphate
Step 1 of 2: amidophosphoribosyltransferase (EC 2.4.2.14). Genes: purF (lp_2723, F9URJ9)
  5-phospho-beta-D-ribosylamine + L-glutamate + diphosphate = 5-phospho-alpha-D-ribose 1-diphosphate + L-glutamine + H2O [RHEA:14905]

Sub-pathway: N(2)-formyl-N(1)-(5-phospho-D-ribosyl)glycinamide from N(1)-(5-phospho-D-ribosyl)glycinamide (10-formyl THF route)
Step 1 of 1: phosphoribosylglycinamide formyltransferase 1 (EC 2.1.2.2). Genes: purN (lp_2721, F9URJ7)
  N(1)-(5-phospho-beta-D-ribosyl)glycinamide + (6R)-10-formyltetrahydrofolate = N(2)-formyl-N(1)-(5-phospho-beta-D-ribosyl)glycinamide + (6S)-5,6,7,8-tetrahydrofolate + H(+) [RHEA:15053]

Sub-pathway: 5-amino-1-(5-phospho-D-ribosyl)imidazole from N(2)-formyl-N(1)-(5-phospho-D-ribosyl)glycinamide
Step 1 of 2: phosphoribosylformylglycinamidine synthase (EC 6.3.5.3). Genes: purS (lp_2726, F9URK2)
  N(2)-formyl-N(1)-(5-phospho-beta-D-ribosyl)glycinamide + L-glutamine + ATP + H2O = 2-formamido-N(1)-(5-O-phospho-beta-D-ribosyl)acetamidine + L-glutamate + ADP + phosphate + H(+) [RHEA:17129]
Step 2 of 2: phosphoribosylformylglycinamidine cyclo-ligase (EC 6.3.3.1). Genes: purM (lp_2722, F9URJ8)
  2-formamido-N(1)-(5-O-phospho-beta-D-ribosyl)acetamidine + ATP = 5-amino-1-(5-phospho-beta-D-ribosyl)imidazole + ADP + phosphate + H(+) [RHEA:23032]

Sub-pathway: 5-amino-1-(5-phospho-D-ribosyl)imidazole-4-carboxylate from 5-amino-1-(5-phospho-D-ribosyl)imidazole (N5-CAIR route)
Step 1 of 2: 5-(carboxyamino)imidazole ribonucleotide synthase (EC 6.3.4.18). Genes: purK1 (lp_2728, F9URK4)
  5-amino-1-(5-phospho-beta-D-ribosyl)imidazole + hydrogencarbonate + ATP = 5-carboxyamino-1-(5-phospho-D-ribosyl)imidazole + ADP + phosphate + 2 H(+) [RHEA:19317]
Step 2 of 2: 5-(carboxyamino)imidazole ribonucleotide mutase (EC 5.4.99.18). Genes: purE (lp_2729, F9URK5)
  5-carboxyamino-1-(5-phospho-D-ribosyl)imidazole + H(+) = 5-amino-1-(5-phospho-D-ribosyl)imidazole-4-carboxylate [RHEA:13193]

Sub-pathway: 5-amino-1-(5-phospho-D-ribosyl)imidazole-4-carboxamide from 5-amino-1-(5-phospho-D-ribosyl)imidazole-4-carboxylate
Step 2 of 2: adenylosuccinate lyase (EC 4.3.2.2). Genes: purB (lp_3269, F9UTG2)
  (2S)-2-[5-amino-1-(5-phospho-beta-D-ribosyl)imidazole-4-carboxamido]succinate = 5-amino-1-(5-phospho-beta-D-ribosyl)imidazole-4-carboxamide + fumarate [RHEA:23920]
  N(6)-(1,2-dicarboxyethyl)-AMP = fumarate + AMP [RHEA:16853]
